Pathway: Lipoic acid metabolism - Celerinatantimonas diazotrophica
KEGG pathway cdiz00785
Organism: Celerinatantimonas diazotrophica (Prokaryotes > Bacteria > other Gammaproteobacteria > Celerinatantimonas)
Genes are placed on KEGG's reference pathway by orthology. The organism may not use every step.
Class: Metabolism > Metabolism of cofactors and vitamins

[Pyruvate oxidation, pyruvate => acetyl-CoA (module M00307, complete in this genome)]
1) Pyruvate + Thiamin diphosphate => 2-(alpha-Hydroxyethyl)thiamine diphosphate. Pyruvate + Thiamin diphosphate <=> 2-(alpha-Hydroxyethyl)thiamine diphosphate + CO2 (R00014, EC 1.2.4.1). Catalysed by pyruvate dehydrogenase E1 component: aceE (CEDIAZO_03139).
2) 2-(alpha-Hydroxyethyl)thiamine diphosphate + Enzyme N6-(lipoyl)lysine <=> [Dihydrolipoyllysine-residue acetyltransferase] S-acetyldihydrolipoyllysine + Thiamin diphosphate (R03270, EC 1.2.4.1). Catalysed by pyruvate dehydrogenase E1 component: aceE.
3) [Dihydrolipoyllysine-residue acetyltransferase] S-acetyldihydrolipoyllysine => Acetyl-CoA + Enzyme N6-(dihydrolipoyl)lysine. Acetyl-CoA + Enzyme N6-(dihydrolipoyl)lysine <=> CoA + [Dihydrolipoyllysine-residue acetyltransferase] S-acetyldihydrolipoyllysine (R02569, EC 2.3.1.12). Catalysed by pyruvate dehydrogenase E2 component (dihydrolipoyllysine-residue acetyltransferase): aceF (CEDIAZO_03138).
* Alternative to steps 1-3: Pyruvate => Acetyl-CoA. Pyruvate + CoA + NAD+ <=> Acetyl-CoA + CO2 + NADH + H+ (R00209, EC 1.2.1.104). Catalysed by pyruvate dehydrogenase E1 component: aceE; dihydrolipoyl dehydrogenase: lpdA (CEDIAZO_03137); pyruvate dehydrogenase E2 component (dihydrolipoyllysine-residue acetyltransferase): aceF.
4) Enzyme N6-(dihydrolipoyl)lysine <=> Enzyme N6-(lipoyl)lysine. Enzyme N6-(dihydrolipoyl)lysine + NAD+ <=> Enzyme N6-(lipoyl)lysine + NADH + H+ (R07618, EC 1.8.1.4). Catalysed by dihydrolipoyl dehydrogenase: lpdA.

[Lipoic acid biosynthesis, plants and bacteria, octanoyl-ACP => dihydrolipoyl-E2/H (module M00881, complete in this genome)]
1) Octanoyl-[acp] => [Lipoyl-carrier protein E2]-N6-octanoyl-L-lysine. Octanoyl-[acp] + Lipoyl-carrier protein E2 <=> [Lipoyl-carrier protein E2]-N6-octanoyl-L-lysine + Acyl-carrier protein (R12427, EC 2.3.1.181). Catalysed by lipoyl(octanoyl) transferase: lipB (CEDIAZO_02456).
2) [Lipoyl-carrier protein E2]-N6-octanoyl-L-lysine => Enzyme N6-(dihydrolipoyl)lysine. [Lipoyl-carrier protein E2]-N6-octanoyl-L-lysine + [Fe-S] cluster scaffold protein carrying a [4Fe-4S]2+ cluster + 2 S-Adenosyl-L-methionine + 2 Reduced [2Fe-2S] ferredoxin + 8 H+ <=> Enzyme N6-(dihydrolipoyl)lysine + [Fe-S] cluster scaffold protein + 2 Hydrogen sulfide + 4 Fe2+ + 2 L-Methionine + 2 5'-Deoxyadenosine + 2 Oxidized [2Fe-2S] ferredoxin (R12423, EC 2.8.1.8). Catalysed by lipoyl synthase: lipA (CEDIAZO_02457).
3) From the substrate of step 1: Octanoyl-[acp] => [Glycine cleavage system H]-N6-octanoyl-L-lysine. Octanoyl-[acp] + Glycine cleavage system H <=> [Glycine cleavage system H]-N6-octanoyl-L-lysine + Acyl-carrier protein (R12428, EC 2.3.1.181). Catalysed by lipoyl(octanoyl) transferase: lipB.
4) [Glycine cleavage system H]-N6-octanoyl-L-lysine => Dihydrolipoylprotein. [Glycine cleavage system H]-N6-octanoyl-L-lysine + [Fe-S] cluster scaffold protein carrying a [4Fe-4S]2+ cluster + 2 S-Adenosyl-L-methionine + 2 Reduced [2Fe-2S] ferredoxin + 8 H+ <=> Dihydrolipoylprotein + [Fe-S] cluster scaffold protein + 2 Hydrogen sulfide + 4 Fe2+ + 2 L-Methionine + 2 5'-Deoxyadenosine + 2 Oxidized [2Fe-2S] ferredoxin (R12424, EC 2.8.1.8). Catalysed by lipoyl synthase: lipA.

[Glycine cleavage system (module M00621, complete in this genome)]
1) Glycine + Lipoylprotein <=> [Protein]-S8-aminomethyldihydrolipoyllysine + CO2 (R03425, EC 1.4.4.2). Catalysed by glycine cleavage system P protein (glycine dehydrogenase): gcvP (CEDIAZO_03026).
2) [Protein]-S8-aminomethyldihydrolipoyllysine + Tetrahydrofolate <=> Dihydrolipoylprotein + 5,10-Methylenetetrahydrofolate + Ammonia (R04125, EC 2.1.2.10). Catalysed by glycine cleavage system T protein (aminomethyltransferase): gcvT (CEDIAZO_03028).
3) Dihydrolipoylprotein <=> Lipoylprotein. Dihydrolipoylprotein + NAD+ <=> Lipoylprotein + NADH + H+ (R03815, EC 1.8.1.4). Catalysed by dihydrolipoyl dehydrogenase: lpdA.
4) From the substrate of step 2: Glycine + Tetrahydrofolate => Ammonia + 5,10-Methylenetetrahydrofolate. Glycine + Tetrahydrofolate + NAD+ <=> 5,10-Methylenetetrahydrofolate + Ammonia + CO2 + NADH + H+ (R01221, EC 1.4.1.27). Catalysed by glycine cleavage system P protein (glycine dehydrogenase): gcvP; dihydrolipoyl dehydrogenase: lpdA; glycine cleavage system T protein (aminomethyltransferase): gcvT; glycine cleavage system H protein: gcvH (CEDIAZO_03027).

[Further reactions]
* 2-Oxoglutarate + Thiamin diphosphate => 3-Carboxy-1-hydroxypropyl-ThPP. 2-Oxoglutarate + Thiamin diphosphate <=> 3-Carboxy-1-hydroxypropyl-ThPP + CO2 (R00621, EC 1.2.4.2). Catalysed by 2-oxoglutarate dehydrogenase E1 component: sucA (CEDIAZO_01789).
* 3-Carboxy-1-hydroxypropyl-ThPP + Enzyme N6-(lipoyl)lysine <=> [Dihydrolipoyllysine-residue succinyltransferase] S-succinyldihydrolipoyllysine + Thiamin diphosphate (R03316, EC 1.2.4.2). Catalysed by 2-oxoglutarate dehydrogenase E1 component: sucA.
* [Dihydrolipoyllysine-residue succinyltransferase] S-glutaryldihydrolipoyllysine => Enzyme N6-(dihydrolipoyl)lysine + Glutaryl-CoA. Glutaryl-CoA + Enzyme N6-(dihydrolipoyl)lysine <=> CoA + [Dihydrolipoyllysine-residue succinyltransferase] S-glutaryldihydrolipoyllysine (R02571, EC 2.3.1.61). Catalysed by 2-oxoglutarate dehydrogenase E2 component (dihydrolipoamide succinyltransferase): sucB (CEDIAZO_01790).
* [Dihydrolipoyllysine-residue succinyltransferase] S-succinyldihydrolipoyllysine => Succinyl-CoA + Enzyme N6-(dihydrolipoyl)lysine. Succinyl-CoA + Enzyme N6-(dihydrolipoyl)lysine <=> CoA + [Dihydrolipoyllysine-residue succinyltransferase] S-succinyldihydrolipoyllysine (R02570, EC 2.3.1.61). Catalysed by 2-oxoglutarate dehydrogenase E2 component (dihydrolipoamide succinyltransferase): sucB.
* (R)-Lipoate => Lipoyl-AMP. ATP + (R)-Lipoate <=> Diphosphate + Lipoyl-AMP (R07770, EC 6.3.1.20). Catalysed by lipoate---protein ligase: lplA (CEDIAZO_03289).
* Octanoic acid => [Lipoyl-carrier protein E2]-N6-octanoyl-L-lysine. ATP + Octanoic acid + Lipoyl-carrier protein E2 <=> [Lipoyl-carrier protein E2]-N6-octanoyl-L-lysine + AMP + Diphosphate (R12429, EC 6.3.1.20). Catalysed by lipoate---protein ligase: lplA.
* (R)-Lipoate => Lipoylprotein. ATP + (R)-Lipoate + Glycine cleavage system H <=> Lipoylprotein + AMP + Diphosphate (R12433, EC 6.3.1.20). Catalysed by lipoate---protein ligase: lplA.
* Dihydrolipoate => Dihydrolipoyl-AMP. ATP + Dihydrolipoate <=> Dihydrolipoyl-AMP + Diphosphate (R12434). Catalysed by lipoate---protein ligase: lplA.
* (R)-Lipoate => Enzyme N6-(lipoyl)lysine. ATP + (R)-Lipoate + Lipoyl-carrier protein E2 <=> Enzyme N6-(lipoyl)lysine + AMP + Diphosphate (R12449, EC 6.3.1.20). Catalysed by lipoate---protein ligase: lplA.

[Modules complete in this genome]
* Glycine cleavage system (M00621)
* Pyruvate oxidation, pyruvate => acetyl-CoA (M00307)
* Lipoic acid biosynthesis, plants and bacteria, octanoyl-ACP => dihydrolipoyl-E2/H (M00881)
